DTDP-L-rhamnose biosynthesis in Mycolicibacterium rhodesiae NBB3

Class: Carbohydrate biosynthesis. Proteins placed by automatic annotation (unreviewed entries).

Member: dTDP-4-dehydrorhamnose 3,5-epimerase (EC 5.1.3.13). Genes: MycrhN_0638 (G8RNE2)
  dTDP-4-dehydro-6-deoxy-alpha-D-glucose = dTDP-4-dehydro-beta-L-rhamnose [RHEA:16969]
Other members. Genes: MycrhN_0427 (G8RL05)
